Predicted complex BMAL1-BMAL2-CIPC-CLOCK and others
Organism: Homo sapiens
Complex Portal accession: CPX-19631

Components:
1. BMAL1 (Basic helix-loop-helix ARNT-like protein 1, UniProt O00327)
2. CLOCK (Circadian locomoter output cycles protein kaput, UniProt O15516)
3. PDE6B (Rod cGMP-specific 3',5'-cyclic phosphodiesterase subunit beta, UniProt P35913)
4. BMAL2 (Basic helix-loop-helix ARNT-like protein 2, UniProt Q8WYA1)
5. NPAS2 (Neuronal PAS domain-containing protein 2, UniProt Q99743)
6. CIPC (CLOCK-interacting pacemaker, UniProt Q9C0C6)

hu.MAP: huMAP3_01886.1
Evidence: machine learning method evidence used in automatic assertion (ECO:0008004)